Regulation of seed size

Organism: Zea mays
Source: Plant Reactome R-ZMA-9035605

Inferred computationally, by protein orthology, from the curated rice pathway; names of forms and residue numbers follow that pathway's proteins.

Parent pathway: Seed development
Sub-pathways:
- Brassinosteroid signaling
- Auxin signalling

Steps (the source gives no order; links and order are inferred where one step's product is used by another):

(1) Localization of GRF4
GRF1 [cytosol] → GRF1 [nucleoplasm]
Followed by: step 2

(2) GRF4 and GIF1 (Transcription factor:coactivator) complex formation
GRF1 + GIF1 → GRF4:GIF1
Location: nucleoplasm
Where:
  GRF4:GIF1 = complex of GRF1, GIF1

(3) Localization of SPL13
Homologues of SPL13 [cytosol] → Homologues of SPL13 [nucleoplasm]
Where:
  Homologues of SPL13 = any of sbp29, LOC107436005

(4) Localization of SPL14
Homologues of IPA1 (SPL14) [cytosol] → Homologues of IPA1 (SPL14) [nucleoplasm]
Where:
  Homologues of IPA1 (SPL14) = any of ub3, ub2

(5) Localization of SPL16
Homologues of SPL16 [cytosol] → Homologues of SPL16 [nucleoplasm]
Where:
  Homologues of SPL16 = any of tga1, not1

(6) Localization of GRF6
Homologues of GRF6 [cytosol] → Homologues of GRF6 [nucleoplasm]
Where:
  Homologues of GRF6 = any of GRF1, LOC100191470

(7) Formation of RGB1-GS3 complex
LOC100277439 + GB1 → RGB1-GS3 complex
Location: plasma membrane
Where:
  RGB1-GS3 complex = complex of LOC100277439, GB1

Participating genes (sub-pathways included) (132): ABP4, ARF21, ARF28, AUX13, AUX27, AUX6, GB1, GIF1, GRF1, LOC100191189, LOC100191470, LOC100191581, LOC100191784, LOC100191787, LOC100192777, LOC100193185, LOC100193694, LOC100193888, LOC100193994, LOC100194109, LOC100216731, LOC100216929, LOC100272504, LOC100272511, LOC100272642, LOC100272765, LOC100273134, LOC100273501, LOC100273544, LOC100273866, LOC100274571, LOC100274580, LOC100275788, LOC100277439, LOC100278153, LOC100278846, LOC100279510, LOC100279512, LOC100280136, LOC100280241, LOC100280248, LOC100281448, LOC100281505, LOC100281739, LOC100282302, LOC100282511, LOC100282670, LOC100282757, LOC100282834, LOC100283140, LOC100283215, LOC100283352, LOC100283820, LOC100283946, LOC100284259, LOC100284262, LOC100284457, LOC100284944, LOC100285214, LOC100285226, LOC100285611, LOC100285745, LOC100285977, LOC100304074, LOC100304210, LOC100381284, LOC100381660, LOC100382863, LOC100383168, LOC100383226, LOC100383470, LOC100383479, LOC100383548, LOC100383776, LOC100384045, LOC100384229, LOC100384328, LOC100384804, LOC100502387, LOC100502393, LOC100502480, LOC103625828, LOC103626168, LOC103627718, LOC103629639, LOC103630574, LOC103630727, LOC103633350, LOC103634358, LOC103634643, LOC103634695, LOC103635896, LOC103637689, LOC103637824, LOC103637942, LOC103638021, LOC103640474, LOC103641288, LOC103642166, LOC103643291, LOC103643458, LOC103644240, LOC103645865, LOC103646418, LOC103649501, LOC103649954, LOC103650267, LOC103654258, LOC107436005, LOC107522023, LOC109940164, LOC118471935, LOC542094, LOC542194, LOC542232, LOC542285, LOC542291, LOC542618, LOC542739, LOC732784, LOC732821, RELK2, WRKY64, Zm00001d017434, Zm00001d018856, Zm00001d033357, not1, rel2, sbp29, tga1, ub2, ub3